anthocyanidin sophoroside metabolism

Organism: Quercus suber
Source: CorkoakCyc enzyme list, placed on PMN pathways by enzyme name (computationally predicted pathway/genome database)

Identifier: PWY-5286
Pathway class: Anthocyanin Biosynthesis; Metabolic Clusters
Linked pathways: delphinidin-3-O-β-D-glucoside -> anthocyanin biosynthesis (delphinidin 3-O-glucoside)
Expected taxonomic range: Magnoliopsida
Expected taxonomic range: Magnoliopsida
References: PMID 11557083, 15577190, 1367882, 7763602, 16045946, 7492373, 8722091, 12031427, 15842621, 11308352, 10227139, 11515552, 11421075, 14581624

Summary (from the reference record of this pathway):
General background: Diverse structures of anthocyanins significantly contribute to flower color, an important floricultural trait in ornamental plants. The 3-O-glucosylated anthocyanins represent the first stable molecules which are further decorated through glycosylation, acylation and methylation involved in fine adjustment and color variation and stabilization. Antocyanidins often occur as sophoroside, i.e. a diglucoside that consists of glucose attached to the 2''-O-position of the 3-O-glucose moiety of anthocyanidins. Such sophoroside, frequently acylated and methylated, are widely found in such plant families as Lamiacea [PMID 11557083], Convolvulaceae [PMID 15577190] [PMID 1367882] [PMID 7763602] [PMID 7492373] [PMID 16045946] and Ranunculacea [PMID 8722091] [PMID 12031427]. The anthocyanidin that confers the bright blue color to Ipomoea nil (a member of the Convolvulacea) is a sophoroside that forms a complex with several caffeoyl residues, known as Heavenly Blue Antocyanin (HBA). Reddish-brown flowers of dusky mutants of Ipomoea nil contain Wedding Bells Anthocyanin (WBA) representing the most favorite flower hue for Japanese floriculturists [PMID 15842621]. Anthocyanidin sophoroside and their derivatives have been demonstrated to exhibit a strong inhibition of maltase when subjected to an α-glucosidase (AGH) inhibitory assay. Acylation of the anthocyanidin sophoroside increased the inhibitory action substantially [PMID 11308352]. Acylation as a promoting agent has also been shown for the antimutagenicity effect against Salmonella typhimurium TA 98 caused by anthocyanidin sophoroside [PMID 10227139] [PMID 11515552]. Although anthocyanidin sophoroside and derivatives are induced by UV-B (290-320 nm) and act as protectants UV-A irradiation (320-400 nm) produces a down regulation of those anthocyanins implying complex interactions between UVA and UVB responses that remain to be addressed [PMID 11421075]. About the pathway: The crucial step in the formation of anthocyanidin sophoroside as precursors for HBA and WBA in Ipomoea is catalyzed by the anthocyanidin 3-O-glucoside 2-O''-glucosyltransferase (3GGT). The enzyme adds glucose to anthocyanidin 3-glucosides at the 2''-O-position of the glucose moiety forming the corresponding sophorosides. Although the enzyme accepts all three major anthocyanidin 3-O-glucoside, anthocyanidin 3,5-diglucoside are not suitable substrates for the 3GGT [PMID 15842621]. The reddish-brown hue of the flowers (WBA) in mutants of Ipomoea is based on pelargonidin- based anthocyanins whereas the blue flower color (HBA) in this plant has been synthesized from cyanidin-based anthocyanins. It has been found that all the mutants are deficient in a gene that encodes flavonoid 3'-hydroxylase (compare leucopelargonidin and leucocyanidin biosynthesis), involved in the earlier steps towards the biosynthesis of anthocyanins [PMID 14581624].

Reaction steps:
1. UDP-α-D-glucose + cyanidin-3-O-β-D-glucoside => cyanidin 3-O-sophoroside + UDP (EC 2.4.1; RXN-8176)
   enzyme: anthocyanidin 3-O-glucoside 2''-O-glucosyltransferase, encoded by LOC112017288, LOC112014154
2. UDP-α-D-glucose + pelargonidin-3-O-β-D-glucoside => pelargonidin 3-O-sophoroside + UDP + H+ (EC 2.4.1.-; RXN-8177)
   enzyme: anthocyanidin 3-O-glucoside 2''-O-glucosyltransferase, encoded by LOC112017288, LOC112014154
3. UDP-α-D-glucose + delphinidin-3-O-β-D-glucoside => delphinidin 3-O-sophoroside + UDP (EC 2.4.1.-; RXN-8178)
   enzyme: anthocyanidin 3-O-glucoside 2''-O-glucosyltransferase, encoded by LOC112017288, LOC112014154

Genes (2): LOC112017288, LOC112014154
